L-kynurenine degradation in Janibacter melonis

Class: Amino-acid degradation. Proteins placed by automatic annotation (unreviewed entries).

Sub-pathway: L-alanine and anthranilate from L-kynurenine
Step 1 of 1: kynureninase (EC 3.7.1.3). Genes: AWH69_10440 (A0A176QAR7)
  L-kynurenine + H2O = anthranilate + L-alanine + H(+) [RHEA:16813]
  3-hydroxy-L-kynurenine + H2O = 3-hydroxyanthranilate + L-alanine + H(+) [RHEA:25143]
